Cellulose degradation in Dacryopinax primogenitus

Class: Glycan metabolism. Proteins placed by automatic annotation (unreviewed entries).

Other members. Genes: DACRYDRAFT_112184 (M5FND2), DACRYDRAFT_88435 (M5G1U5), DACRYDRAFT_20627 (M5G493), DACRYDRAFT_46966 (M5G5T4), DACRYDRAFT_127572 (M5GBV1)
